# Phytohormone action > auxin > transport > polar auxin transport > regulatory protein (BIG)

Organism: Davidia involucrata
Source: MapMan bin assignment (PLAZA 5.0)

Genes assigned to this bin (3):
- Dinv33869
- Dinv33870
- Dinv34905

Identifier: 11.2.4.1.3
Parent bin: Phytohormone action > auxin > transport > polar auxin transport
